Organism: Rothia koreensis. Proteins placed by automatic annotation (unreviewed entries).

Member: UDP-N-acetylglucosamine diphosphorylase (EC 2.7.7.23); glucosamine-1-phosphate N-acetyltransferase (EC 2.3.1.157). Genes: glmU (GMA10_07050, A0A7K1LIH6)
  N-acetyl-alpha-D-glucosamine 1-phosphate + UTP + H(+) = UDP-N-acetyl-alpha-D-glucosamine + diphosphate [RHEA:13509]
  alpha-D-glucosamine 1-phosphate + acetyl-CoA = N-acetyl-alpha-D-glucosamine 1-phosphate + CoA + H(+) [RHEA:13725]

Pathway: LPS lipid A biosynthesis (bacterial outer membrane biogenesis) in Rothia koreensis.
